# Nitrogen metabolism - Kordia antarctica
KEGG pathway kan00910
Organism: Kordia antarctica (Prokaryotes > Bacteria > Bacteroidota > Kordia)
Derived from the reference map by orthology, which does not show that the pathway is active here.
Class: Metabolism > Energy metabolism

The biological process of the nitrogen cycle is a complex interplay among different microorganisms catalyzing different reactions, where nitrogen is found in various oxidation states ranging from +5 in nitrate to -3 in ammonia. The core nitrogen cycle involves four reduction pathways and two oxidation pathways. Nitrogen fixation is the process of reducing atmospheric molecular nitrogen to ammonia, a biologically useful reduced form incorporated into amino acids and other vital compounds. The ability of fixing atmospheric nitrogen by the nitrogenase enzyme complex is present in restricted prokaryotes (diazotrophs). The other reduction pathways are assimilatory nitrate reduction and dissimilatory nitrate reduction both for conversion to ammonia, and denitrification. Denitrification is a respiration in which nitrate or nitrite is reduced as a terminal electron acceptor under low oxygen or anoxic conditions, producing gaseous nitrogen compounds (N2, NO and N2O) to the atmosphere. The two oxidation pathways are nitrification and anaerobic ammonium oxidation (anammox). Nitrification is the oxidation of ammonia (NH3) with oxygen into nitrite followed by the oxidation of nitrite into nitrate. The first step is performed by ammonia-oxidizing microorganisms (e.g., Nitrosomonas and Nitrosococcus) and the second step by nitrite-oxidizing microorganisms (e.g., Nitrobacter). Anammox is a biochemical process of oxidizing ammonium (NH4+) into dinitrogen gas (N2) using nitrite as an electron acceptor. It occurs in the anammoxosome, a membrane bound compartment inside the cytoplasm, of anammox bacteria (e.g., Planctomycetes).

Reactions:
- Nitrous oxide => Nitrogen. Nitrogen + 2 Ferricytochrome c + H2O <=> Nitrous oxide + 2 Ferrocytochrome c + 2 H+ (R02804, EC 1.7.2.4). Catalysed by nitrous-oxide reductase: nosZ (IMCC3317_22890).
- Ammonia => L-Glutamine. ATP + L-Glutamate + Ammonia <=> ADP + Orthophosphate + L-Glutamine (R00253, EC 6.3.1.2). Catalysed by glutamine synthetase: glnA (IMCC3317_16180), glnII (IMCC3317_16190).
- L-Glutamate <=> Ammonia. L-Glutamate + NAD+ + H2O <=> 2-Oxoglutarate + Ammonia + NADH + H+ (R00243, EC 1.4.1.2). Catalysed by glutamate dehydrogenase: gdhA_3 (IMCC3317_47100).
- L-Glutamate <=> Ammonia. L-Glutamate + NADP+ + H2O <=> 2-Oxoglutarate + Ammonia + NADPH + H+ (R00248, EC 1.4.1.13, 1.4.1.4). Catalysed by glutamate dehydrogenase (NADP+): gdhA_2 (IMCC3317_31180); glutamate synthase (NADPH) large chain: gltB_1 (IMCC3317_31000); glutamate synthase (NADPH) small chain: gltB_2 (IMCC3317_31010).
- L-Glutamine => L-Glutamate. 2 L-Glutamate + NADP+ <=> L-Glutamine + 2-Oxoglutarate + NADPH + H+ (R00114, EC 1.4.1.13). Catalysed by glutamate synthase (NADPH) large chain: gltB_1; glutamate synthase (NADPH) small chain: gltB_2.
- CO2 => HCO3-. HCO3- + H+ <=> CO2 + H2O (R10092, EC 4.2.1.1). Catalysed by carbonic anhydrase: cynT (IMCC3317_00530), mtcA2 (IMCC3317_22010).
- Nitrile => Ammonia. Nitrile + 2 H2O <=> Carboxylate + Ammonia (R00540, EC 3.5.5.1). Catalysed by nitrilase: nitA (IMCC3317_24390).
